Pathway: Lipoic acid metabolism - Thermococcus guaymasensis
KEGG pathway tgy00785
Organism: Thermococcus guaymasensis (Prokaryotes > Archaea > Methanobacteriota > Thermococcus)
Projected from a reference pathway through KEGG orthologs, so not all of it need apply to this organism.
Class: Metabolism > Metabolism of cofactors and vitamins

Glycine cleavage system (module M00621, partly present)
(1) Glycine + Lipoylprotein <=> [Protein]-S8-aminomethyldihydrolipoyllysine + CO2 (R03425, EC 1.4.4.2). Catalysed by glycine cleavage system P protein (glycine dehydrogenase) subunit 1: X802_01430; glycine cleavage system P protein (glycine dehydrogenase) subunit 2: X802_01425.
(2) [Protein]-S8-aminomethyldihydrolipoyllysine + Tetrahydrofolate <=> Dihydrolipoylprotein + 5,10-Methylenetetrahydrofolate + Ammonia (R04125, EC 2.1.2.10). Catalysed by glycine cleavage system T protein (aminomethyltransferase): X802_05575.
(3) Dihydrolipoylprotein <=> Lipoylprotein. Reaction R03815. No gene is listed for this step.
(4) From the substrate of step 2: Glycine + Tetrahydrofolate => Ammonia + 5,10-Methylenetetrahydrofolate. Glycine + Tetrahydrofolate + NAD+ <=> 5,10-Methylenetetrahydrofolate + Ammonia + CO2 + NADH + H+ (R01221, EC 1.4.1.27). Catalysed by glycine cleavage system P protein (glycine dehydrogenase) subunit 1: X802_01430; glycine cleavage system P protein (glycine dehydrogenase) subunit 2: X802_01425; glycine cleavage system T protein (aminomethyltransferase): X802_05575; glycine cleavage system H protein: X802_08170.

Further reactions
- [Glycine cleavage system H]-N6-octanoyl-L-lysine <=> Dihydrolipoylprotein (R12691). Catalysed by lipoyl synthase: X802_04360; lipoyl synthase: X802_10820.
- (R)-Lipoate => Lipoyl-AMP. ATP + (R)-Lipoate <=> Diphosphate + Lipoyl-AMP (R07770, EC 6.3.1.20). Catalysed by lipoate---protein ligase: X802_04435, X802_06920.
- Octanoic acid => [Lipoyl-carrier protein E2]-N6-octanoyl-L-lysine. ATP + Octanoic acid + Lipoyl-carrier protein E2 <=> [Lipoyl-carrier protein E2]-N6-octanoyl-L-lysine + AMP + Diphosphate (R12429, EC 6.3.1.20). Catalysed by lipoate---protein ligase: X802_04435, X802_06920.
- (R)-Lipoate => Lipoylprotein. ATP + (R)-Lipoate + Glycine cleavage system H <=> Lipoylprotein + AMP + Diphosphate (R12433, EC 6.3.1.20). Catalysed by lipoate---protein ligase: X802_04435, X802_06920.
- Dihydrolipoate => Dihydrolipoyl-AMP. ATP + Dihydrolipoate <=> Dihydrolipoyl-AMP + Diphosphate (R12434). Catalysed by lipoate---protein ligase: X802_04435, X802_06920.
- (R)-Lipoate => Enzyme N6-(lipoyl)lysine. ATP + (R)-Lipoate + Lipoyl-carrier protein E2 <=> Enzyme N6-(lipoyl)lysine + AMP + Diphosphate (R12449, EC 6.3.1.20). Catalysed by lipoate---protein ligase: X802_04435, X802_06920.

Modules complete in this genome
- Pyruvate oxidation, pyruvate => acetyl-CoA (M00307)
